purine deoxyribonucleosides salvage

Organism: Arabidopsis thaliana Ler
Source: LerCyc enzyme list, placed on PMN pathways by enzyme name (computationally predicted pathway/genome database)

Identifier: PWY-7224
Pathway class: Metabolic Clusters; Purine Nucleotide Salvage
Evidence in the reference record: experimental

Summary (from the reference record of this pathway):
General Background Deoxyribonucleotides are synthesised de novo at the diphosphate level through reduction of the 2’-hydroxyl group of the corresponding ribonucleotides (see adenosine deoxyribonucleotides de novo biosynthesis II and guanosine deoxyribonucleotides de novo biosynthesis II). This reduction is mediated by the key enzyme ribonucleoside-diphosphate reductase. The de novo synthesis of ribonucleotides is very expensive, and organisms have adapted to salvage potential precursors from their environment. Since nucleotides can not be imported into the cell due to the negative charge of the phosphate groups, salvage is limited to free bases and nucleosides. Salvage is very important for many types of organisms and cells. It has been shown that in quiescent or terminally differentiated mammalian cells, resting in the G0 phase, ribonucleotide reductase is not produced due to a block during transcription and the cells rely on salvage for deoxyribonucleotides for DNA repair [PMID 3044582, 1696835]. Similarly, the salvage pathway is the sole provider of deoxyribonucleotides to be used in DNA repair or mitochondrial DNA replication in G1 cells. The deoxyribonucleosides enter through the cell membrane by facilitated diffusion via a low affinity, high capacity, non-concentrative nucleoside carrier protein with a wide specificity, possessed by almost all animal cells [PMID 3048401]. The next step in the salvage pathway is the phosphorylation of the nucleosides to monophosphates. Once phosphorylation occurs, the nucleotides are trapped intracellularly due to their negative charge. About This Pathway The salvage of purine deoxynucleosides to deoxynucleotides is common, but not universal. For example, the yeast Saccharomyces cerevisiae does not have the enzymes that phosphorylate purine deoxynucleosides to deoxynucleoside monophopsphates, and thus is not able to utilize this salvage pathway. Mammalian cells contain four principal nucleoside kinase salvage enzymes, namely deoxycytidine kinase (DCK, EC 2.7.1.74), thymidine kinases 1 and 2 (TK1 and TK2, EC 2.7.1.21), and deoxyguanosine kinase (DGUOK, EC 2.7.1.113). In addition, adenosine kinase (ADK, EC 2.7.1.20) should also be considered a deoxyribonucleoside salvage enzyme, because it is can phosphorylate 2'-deoxyadenosine, although with much lower efficiency that the other enzymes [PMID 7494863]. The phosphorylation of purine deoxyribonucleosides in mammalian cells is mediated predominantly by two of these enzymes, the cytosolic deoxycytidine kinase (DCK) and the mitochondrial deoxyguanosine kinase (DGUOK). The mitochondrial deoxyguanosine kinase is responsible for phosphorylation of purine deoxyribonucleosides in the mitochondrial matrix. It phosphorylate 2'-deoxyguanosine and 2'-deoxyinosine with high affinity (Km < 25 μM) and 2'-deoxyadenosine with lower affinity (Km > 60 μM) [PMID 6295492]. Despite of its name, deoxycytidine kinase catalyzes the phosphorylation of not only 2'-deoxycytidine but also 2'-deoxyadenosine and 2'-deoxyguanosine [PMID 3030413, 7494863]. The enzyme can utilize either ATP or UTP as phosphoryl donors, and based on comparison of in vitro kinetic data of cytarabine phosphorylation by both compounds it has been suggested that UTP is the in vivo relevant donor [PMID 2021937, 1406603]. While there do not appear to exist dedicated enzymes that catalyze the phosphorylation of deoxyribonucleoside 5'-monophosphates to the diphosphate form, the enzymes that catalyze the phosphorylation of ribonucleoside monophosphates, namely adenylate kinase (EC 2.7.4.3) and guanylate kinase (EC 2.7.4.8), appear to also catalyze the reaction with the deoxynucleotides in all species studied so far [PMID 11008000]. Once the diphosphate forms are generated, they are phosphorylated to the triphosphate forms by the broad-substrate range nucleoside-diphosphate kinase (EC 2.7.4.6) [PMID 1659321, 12009894].

Reactions in order:
1. 2'-deoxyadenosine + ATP => H+ + dAMP + ADP (EC 2.7.1.74, 2.7.1.76, 2.7.1.145; DEOXYADENOSINE-KINASE-RXN)
   enzyme: 2'-deoxyadenosine kinase, encoded by GENE-AXX17_AT1G66180
2. ATP + dAMP => ADP + dADP (EC 2.7.4.13, 2.7.4.11; DEOXYADENYLATE-KINASE-RXN)
   no enzyme is linked to this step in the database
3. ATP + dADP => ADP + dATP (EC 2.7.4.6; DADPKIN-RXN)
   no enzyme is linked to this step in the database
4. 2'-deoxyguanosine + ATP => H+ + dGMP + ADP (EC 2.7.1.74, 2.7.1.113, 2.7.1.145; DEOXYGUANOSINE-KINASE-RXN)
   enzyme: 2'-deoxyguanosine kinase, encoded by GENE-AXX17_AT1G66180
5. ATP + dGMP <=> ADP + dGDP (EC 2.7.4.13, 2.7.4.12; GMKALT-RXN)
   enzyme: deoxyguanylate kinase, encoded by GENE-AXX17_AT5G58850
6. ATP + dGDP => ADP + dGTP (EC 2.7.4.6; DGDPKIN-RXN)
   no enzyme is linked to this step in the database

Genes (2): GENE-AXX17_AT1G66180, GENE-AXX17_AT5G58850
